One subsystem of AGORA2 Yersinia rohdei ATCC 43380, a genome-scale metabolic model of Yersinia rohdei ATCC 43380, version 2.01: 27 reactions and 24 genes.

1. oxidoreductase, EC 1.14.13.-
   2-Octaprenyl-3-methyl-6-methoxy-1,4-benzoquinone + NADPH + O2 -> H2O + NADP+ + 2-Octaprenyl-3-methyl-5-hydroxy-6-methoxy-1,4-benzoquinone  (cytosol)
   Genes: 527004.3.3408_16.peg
   MetaNetX MNXR60025

2. 3-demethylubiquinone-9 3-o-methyltransferase, EC 2.1.1.64
   S-Adenosyl-L-methionine + 2-Octaprenyl-3-methyl-5-hydroxy-6-methoxy-1,4-benzoquinone <-> S-Adenosyl-L-homocysteine + Ubiquinone-8  (cytosol)
   Genes: 527004.3.1961_11.peg or 527004.3.1961_11.peg
   MetaNetX MNXR85363

3. S-adenosylmethione:2-demthylmenaquinone methyltransferase (menaquinone 8)
   2-Demethylmenaquinone 8 + S-Adenosyl-L-methionine <-> S-Adenosyl-L-homocysteine + H+ + Menaquinone 8  (cytosol)
   Genes: 527004.3.1481.peg
   MetaNetX MNXR68360

4. 2-heptaprenyl-1,4-naphthoquinone methyltransferase (EC 2.1.1.163), EC 2.1.1.-
   S-Adenosyl-L-methionine + Demethylphylloquinone <-> S-Adenosyl-L-homocysteine + H+ + phylloquinone  (cytosol)
   Genes: g.2092.peg.355
   MetaNetX MNXR74897

5. S-adenosylmethione:2-demthylmenaquinole methyltransferase (menaquinone 8), EC 2.1.1.163
   2-Demethylmenaquinol 8 + S-Adenosyl-L-methionine -> S-Adenosyl-L-homocysteine + H+ + Menaquinol 8  (cytosol)
   Genes: 527004.3.peg.1481
   MetaNetX MNXR710

6. Chorismate pyruvate lyase, EC 4.1.3.40
   chorismate -> 4-hydroxybenzoate + Pyruvate  (cytosol)
   Genes: 527004.3.2953_1.peg
   MetaNetX MNXR1161

7. Hydroxybenzoate octaprenyltransferase, EC 2.5.1.39
   4-hydroxybenzoate + all-trans-Octaprenyl diphosphate -> 3-Octaprenyl-4-hydroxybenzoate + Diphosphate  (cytosol)
   Genes: 527004.3.2952_4.peg
   MetaNetX MNXR55621

8. Octaprenyl-hydroxybenzoate decarboxylase, EC 4.1.1.-
   3-Octaprenyl-4-hydroxybenzoate + H+ -> 2-Octaprenylphenol + CO2  (cytosol)
   Genes: 527004.3.1490_6.peg
   MetaNetX MNXR3978

9. R04987, EC 1.14.13.-
   2-Octaprenylphenol + H+ + NADPH + O2 -> 2-Octaprenyl-6-hydroxyphenol + H2O + NADP+  (cytosol)
   Genes: 527004.3.3083.peg
   MetaNetX MNXR15867

10. 2-octaprenyl-6-hydroxyphenol methylase, EC 2.1.1.222, 2.1.1.64
   2-Octaprenyl-6-hydroxyphenol + S-Adenosyl-L-methionine -> 2-Octaprenyl-6-methoxyphenol + S-Adenosyl-L-homocysteine + H+  (cytosol)
   Genes: 527004.3.1961_11.peg or 527004.3.1961_11.peg
   MetaNetX MNXR3953

11. 2-octaprenyl-6-methoxyphenol hydroxylase, EC 1.14.13.-
   2-Octaprenyl-6-methoxyphenol + O2 -> 2-Octaprenyl-6-methoxy-1,4-benzoquinone + H2O  (cytosol)
   Genes: 527004.3.3084.peg
   MetaNetX MNXR80794

12. 2-octaprenyl-6-methoxyphenol hydroxylase
   2-Octaprenyl-6-methoxyphenol + 0.5 O2 -> 2-Octaprenyl-6-methoxy-1,4-benzoquinol  (cytosol)
   Genes: 527004.3.peg.3084
   MetaNetX MNXR69589

13. 2-Octaprenyl-6-methoxy-benzoquinol methylase, EC 2.1.1.201
   2-Octaprenyl-6-methoxy-1,4-benzoquinol + S-Adenosyl-L-methionine -> 2-Octaprenyl-3-methyl-6-methoxy- 1,4-benzoquinol + S-Adenosyl-L-homocysteine + H+  (cytosol)
   Genes: 527004.3.peg.1481
   MetaNetX MNXR69584

14. 2-Octaprenyl-3-methyl-6-methoxy-1,4-benzoquinol hydroxylase
   2-Octaprenyl-3-methyl-6-methoxy- 1,4-benzoquinol + 0.5 O2 -> 2-Octaprenyl-3-methyl-5-hydroxy-6-methoxy-1,4-benzoquinol  (cytosol)
   Genes: 527004.3.peg.3083 or 527004.3.peg.3408

15. 3-Dimethylubiquinonol 3-methyltransferase, EC 2.1.1.64
   2-Octaprenyl-3-methyl-5-hydroxy-6-methoxy-1,4-benzoquinol + S-Adenosyl-L-methionine -> S-Adenosyl-L-homocysteine + H+ + Ubiquinol-8  (cytosol)
   Genes: 527004.3.peg.1961
   MetaNetX MNXR1632

16. 2-octaprenyl-6-methoxyphenol hydroxylase (anaerobic), EC 1.14.13.-
   2-Octaprenyl-6-methoxyphenol + 2 ATP + 3 H2O + NAD+ -> 2-Octaprenyl-6-methoxy-1,4-benzoquinol + 2 ADP + 3 H+ + NADH + 2 phosphate  (cytosol)

17. 2-Octaprenylphenol hydroxylase
   2-Octaprenylphenol + 0.5 O2 -> 2-Octaprenyl-6-hydroxyphenol  (cytosol)
   Genes: 527004.3.peg.1483
   MetaNetX MNXR3980

18. 2-Octaprenylphenol hydroxylase (anaerobic)
   2-Octaprenylphenol + 2 ATP + 3 H2O + NAD+ -> 2-Octaprenyl-6-hydroxyphenol + 2 ADP + 3 H+ + NADH + 2 phosphate  (cytosol)
   MetaNetX MNXR3981

19. isochorismate synthase, EC 5.4.99.6
   chorismate <-> Isochorismate  (cytosol)
   Genes: 527004.3.1975.peg
   MetaNetX MNXR3070

20. 2-succinyl-5-enolpyruvyl-6-hydroxy-3-cyclohexene-1-carboxylic-acid synthase, EC 2.2.1.9
   2-Oxoglutarate + H+ + Isochorismate -> 2-Succinyl-5-enolpyruvyl-6-hydroxy-3-cyclohexene-1-carboxylate + CO2  (cytosol)
   Genes: 527004.3.1974.peg
   MetaNetX MNXR57284

21. 2-succinyl-6-hydroxy-2,4-cyclohexadiene-1-carboxylate synthase, EC 4.2.99.20
   2-Succinyl-5-enolpyruvyl-6-hydroxy-3-cyclohexene-1-carboxylate -> 2-Succinyl-6-hydroxy-2,4-cyclohexadiene-1-carboxylate + Pyruvate  (cytosol)
   Genes: 527004.3.1973.peg
   MetaNetX MNXR57288

22. O-succinylbenzoate-CoA synthase, EC 4.2.1.-
   2-Succinyl-6-hydroxy-2,4-cyclohexadiene-1-carboxylate -> H2O + o-Succinylbenzoate  (cytosol)
   Genes: 527004.3.1971.peg
   MetaNetX MNXR4945

23. o-succinylbenzoate-CoA ligase, EC 6.2.1.26
   ATP + CoA + o-Succinylbenzoate -> AMP + Diphosphate + O-Succinylbenzoyl-CoA  (cytosol)
   Genes: 527004.3.1970.peg
   MetaNetX MNXR4944

24. 1,4-dihydroxy-2-naphthoyl-CoA synthase
   H+ + O-Succinylbenzoyl-CoA -> 1,4-Dihydroxy-2-naphthoyl-CoA + H2O  (cytosol)
   Genes: 527004.3.peg.1972

25. 1,4-dihydroxy-2-naphthoyl-CoA hydrolase
   1,4-Dihydroxy-2-naphthoyl-CoA + H2O -> CoA + 1,4-Dihydroxy-2-naphthoate + H+  (cytosol)
   Genes: 527004.3.138.peg

26. 1,4-dihydroxy-2-naphthoate octaprenyltransferase
   1,4-Dihydroxy-2-naphthoate + all-trans-Octaprenyl diphosphate -> 2-Demethylmenaquinone 8 + CO2 + H+ + Diphosphate  (cytosol)
   Genes: 527004.3.1584.peg

27. naphthoate synthase, EC 4.1.3.36
   O-Succinylbenzoyl-CoA -> CoA + 1,4-Dihydroxy-2-naphthoate  (cytosol)
   Genes: 527004.3.1972.peg
   MetaNetX MNXR3857

Genes: 527004.3.3408_16.peg, 527004.3.3084.peg, 527004.3.peg.1481, 527004.3.1481.peg, 527004.3.2953_1.peg, 527004.3.1584.peg, 527004.3.peg.1972, 527004.3.peg.1961, 527004.3.1961_11.peg, 527004.3.2952_4.peg, 527004.3.1975.peg, 527004.3.138.peg, 527004.3.3083.peg, 527004.3.1972.peg, 527004.3.peg.3083, 527004.3.peg.3408, 527004.3.peg.3084, 527004.3.1490_6.peg, 527004.3.peg.1483, g.2092.peg.355, 527004.3.1974.peg, 527004.3.1973.peg, 527004.3.1970.peg, 527004.3.1971.peg

Subsystem: Ubiquinone and other terpenoid-quinone biosynthesis